Pathway: Cyanoamino acid metabolism - Natronomonas halophila
KEGG pathway nho00460
Organism: Natronomonas halophila (Prokaryotes > Archaea > Methanobacteriota > Natronomonas)
Projected from a reference pathway through KEGG orthologs, so not all of it need apply to this organism.
Only part of this genome's gene assignments is listed here.
Class: Metabolism > Metabolism of other amino acids

Reactions
* 3-Cyano-L-alanine => gamma-Glutamyl-beta-cyanoalanine. 3-Cyano-L-alanine + L-Glutamate <=> gamma-Glutamyl-beta-cyanoalanine + H2O (R03970, EC 2.3.2.2). Catalysed by gamma-glutamyltranspeptidase / glutathione hydrolase: ggt (HWV23_08675).
* 3-Aminopropiononitrile => gamma-Glutamyl-beta-aminopropiononitrile. 3-Aminopropiononitrile + L-Glutamate <=> gamma-Glutamyl-beta-aminopropiononitrile + H2O (R03971, EC 2.3.2.2). Catalysed by gamma-glutamyltranspeptidase / glutathione hydrolase: ggt.
